Minicystis-rosea (paromita98/RECONSTRUCTION-OF-GENOME-SCALE-METABOLIC-MODEL): even iso-branched-chain fatty acid biosynthesis
Organism: Minicystis rosea
71 reactions and 20 genes.

1. L-Leucine:2-oxoglutarate aminotransferase, EC 2.6.1.42
   2-Oxoglutarate + L-Leucine <-> L-Glutamate + 4MOP  (cytosol)

2. L-Valine:2-oxoglutarate aminotransferase, EC 2.6.1.42
   2-Oxoglutarate + L-Valine <-> L-Glutamate + 3-Methyl-2-oxobutanoate  (cytosol)

3. L-Isoleucine:2-oxoglutarate aminotransferase, EC 2.6.1.42
   2-Oxoglutarate + L-Isoleucine <-> L-Glutamate + 3MOP  (cytosol)

4. (S)-3-methyl-2-oxopentanoate:NAD+ 2-oxidoreductase (CoA-methylbutanoylating), EC 1.2.1.25
   NAD + CoA + 3MOP -> CO2 + NADH + 2-Methylbutyryl-CoA  (cytosol)
   Genes: NZ_CP016211_1_259446_260399 and (NZ_CP016211_1_260773_261744 or NZ_CP016211_1_3403558_3402611)

5. 3-methyl-2-oxobutanoate:NAD+ oxidoreductase (CoA-mehtylpropanoylating), EC 1.2.1.25
   NAD + CoA + 3-Methyl-2-oxobutanoate -> CO2 + NADH + Isobutyryl-CoA  (cytosol)
   Genes: NZ_CP016211_1_259446_260399 and (NZ_CP016211_1_260773_261744 or NZ_CP016211_1_3403558_3402611)

6. 4-methyl-2-oxopentanoate:NAD+ oxidoreductase (CoA-mehtylpropanoylating), EC 1.2.1.25
   NAD + CoA + 4MOP -> CO2 + NADH + Isovaleryl-CoA  (cytosol)
   Genes: NZ_CP016211_1_259446_260399 and (NZ_CP016211_1_260773_261744 or NZ_CP016211_1_3403558_3402611)

7. Dodecanoyl-[acyl-carrier protein]:malonyl-CoA C-acyltransferase(decarboxylating, oxoacyl- and enoyl-reducing), EC 2.3.1.86
   H+ + NADH + (2E)-Dodecenoyl-[acp] -> NAD + Dodecanoyl-ACP  (cytosol)
   Genes: NZ_CP016211_1_13304001_13305551 or NZ_CP016211_1_13551650_13550145 or NZ_CP016211_1_3178756_3177104 or NZ_CP016211_1_5282130_5280631 or NZ_CP016211_1_8035431_8036960 or NZ_CP016211_1_8438867_8440465 or NZ_CP016211_1_9373393_9375018

8. dodecanoyl-[acyl-carrier-protein]:malonyl-[acyl-carrier-protein] C-acyltransferase (decarboxylating), EC 2.3.1.86
   H+ + Dodecanoyl-ACP + Malonyl-acyl-carrierprotein- -> CO2 + 3-oxotetradecanoyl-acp + ACP  (cytosol)
   Genes: NZ_CP016211_1_13304001_13305551 or NZ_CP016211_1_13551650_13550145 or NZ_CP016211_1_13983376_13982402 or NZ_CP016211_1_3178756_3177104 or NZ_CP016211_1_3443720_3442746 or NZ_CP016211_1_5282130_5280631 or NZ_CP016211_1_5654920_5653655 or NZ_CP016211_1_5961538_5960567 or NZ_CP016211_1_8035431_8036960 or NZ_CP016211_1_8438867_8440465 or NZ_CP016211_1_9373393_9375018

9. (3R)-3-Hydroxytetradecanoyl-[acyl-carrier-protein]:NADP+ oxidoreductase, EC 2.3.1.86
   NADP + HMA <-> H+ + NADPH + 3-oxotetradecanoyl-acp  (cytosol)
   Genes: NZ_CP016211_1_13304001_13305551 or NZ_CP016211_1_13551650_13550145 or NZ_CP016211_1_3178756_3177104 or NZ_CP016211_1_3427563_3426823 or NZ_CP016211_1_5282130_5280631 or NZ_CP016211_1_8035431_8036960 or NZ_CP016211_1_8438867_8440465 or NZ_CP016211_1_9373393_9375018

10. Dodecanoyl-[acyl-carrier-protein] hydrolase, EC 3.1.2.21
   H2O + Dodecanoyl-ACP -> H+ + ACP + ddca  (cytosol)
   Genes: NZ_CP016211_1_2309254_2307209 or NZ_CP016211_1_4736361_4734124 or NZ_CP016211_1_5119726_5121930 or NZ_CP016211_1_5125871_5124018 or NZ_CP016211_1_5372550_5370310

11. (3R)-3-Hydroxybutanoyl-[acyl-carrier-protein] hydro-lyase, EC 4.2.1.59, 4.2.1.58, 4.2.1.60, 4.2.1.61
   (R)-3-Hydroxybutanoyl-[acyl-carrier protein] -> H2O + But-2-enoyl-[acyl-carrier protein]  (cytosol)

12. Butyryl-[acyl-carrier protein]:malonyl-CoA C-acyltransferase(decarboxylating, oxoacyl- and enoyl-reducing), EC 2.3.1.86
   H+ + NADH + But-2-enoyl-[acyl-carrier protein] -> NAD + Butyryl-ACP  (cytosol)
   Genes: NZ_CP016211_1_13304001_13305551 or NZ_CP016211_1_13551650_13550145 or NZ_CP016211_1_3178756_3177104 or NZ_CP016211_1_5282130_5280631 or NZ_CP016211_1_8035431_8036960 or NZ_CP016211_1_8438867_8440465 or NZ_CP016211_1_9373393_9375018

13. butyryl-[acyl-carrier protein]:malonyl-[acyl-carrier-protein] C-acyltransferase (decarboxylating), EC 2.3.1.86
   H+ + Butyryl-ACP + Malonyl-acyl-carrierprotein- -> CO2 + 3-Oxohexanoyl-[acp] + ACP  (cytosol)
   Genes: NZ_CP016211_1_13304001_13305551 or NZ_CP016211_1_13551650_13550145 or NZ_CP016211_1_13983376_13982402 or NZ_CP016211_1_3178756_3177104 or NZ_CP016211_1_3443720_3442746 or NZ_CP016211_1_5282130_5280631 or NZ_CP016211_1_5654920_5653655 or NZ_CP016211_1_5961538_5960567 or NZ_CP016211_1_8035431_8036960 or NZ_CP016211_1_8438867_8440465 or NZ_CP016211_1_9373393_9375018

14. (3R)-3-Hydroxyhexanoyl-[acyl-carrier-protein]:NADP+ oxidoreductase, EC 2.3.1.86
   NADP + D-3-Hydroxyhexanoyl-[acp] <-> H+ + NADPH + 3-Oxohexanoyl-[acp]  (cytosol)
   Genes: NZ_CP016211_1_13304001_13305551 or NZ_CP016211_1_13551650_13550145 or NZ_CP016211_1_3178756_3177104 or NZ_CP016211_1_3427563_3426823 or NZ_CP016211_1_5282130_5280631 or NZ_CP016211_1_8035431_8036960 or NZ_CP016211_1_8438867_8440465 or NZ_CP016211_1_9373393_9375018

15. Butyryl-[acyl-carrier protein]:malonyl-CoA C-acyltransferase(decarboxylating, oxoacyl- and enoyl-reducing and thioester-hydrolysing), EC 1.3.1.104, 1.3.1.10
   H+ + NADPH + But-2-enoyl-[acyl-carrier protein] -> NADP + Butyryl-ACP  (cytosol)

16. 3-hydroxyacyl-[acyl-carrier-protein] dehydratase (n-C4:0), EC 4.2.1.59, 4.2.1.58, 4.2.1.60, 4.2.1.61
   (R)-3-Hydroxyacyl-[acyl-carrier protein] <-> H2O + But-2-enoyl-[acyl-carrier protein]  (cytosol)

17. (3R)-3-Hydroxybutanoyl-[acyl-carrier-protein] hydro-lyase, EC 2.3.1.86
   D-3-Hydroxyhexanoyl-[acp] <-> H2O + (2E)-Hexenoyl-[acp]  (cytosol)
   Genes: NZ_CP016211_1_13304001_13305551 or NZ_CP016211_1_13551650_13550145 or NZ_CP016211_1_3178756_3177104 or NZ_CP016211_1_5282130_5280631 or NZ_CP016211_1_8035431_8036960 or NZ_CP016211_1_8438867_8440465 or NZ_CP016211_1_9373393_9375018

18. Hexanoyl-[acyl-carrier protein]:malonyl-CoA C-acyltransferase(decarboxylating, oxoacyl- and enoyl-reducing), EC 2.3.1.86
   H+ + NADH + (2E)-Hexenoyl-[acp] -> NAD + Hexanoyl-ACP  (cytosol)
   Genes: NZ_CP016211_1_13304001_13305551 or NZ_CP016211_1_13551650_13550145 or NZ_CP016211_1_3178756_3177104 or NZ_CP016211_1_5282130_5280631 or NZ_CP016211_1_8035431_8036960 or NZ_CP016211_1_8438867_8440465 or NZ_CP016211_1_9373393_9375018

19. hexanoyl-[acyl-carrier protein]:malonyl-[acyl-carrier-protein] C-acyltransferase (decarboxylating), EC 2.3.1.86
   H+ + Hexanoyl-ACP + Malonyl-acyl-carrierprotein- -> CO2 + 3-oxooctanoyl-acp + ACP  (cytosol)
   Genes: NZ_CP016211_1_13304001_13305551 or NZ_CP016211_1_13551650_13550145 or NZ_CP016211_1_13983376_13982402 or NZ_CP016211_1_3178756_3177104 or NZ_CP016211_1_3443720_3442746 or NZ_CP016211_1_5282130_5280631 or NZ_CP016211_1_5654920_5653655 or NZ_CP016211_1_5961538_5960567 or NZ_CP016211_1_8035431_8036960 or NZ_CP016211_1_8438867_8440465 or NZ_CP016211_1_9373393_9375018

20. (3R)-3-Hydroxyoctanoyl-[acyl-carrier-protein]:NADP+ oxidoreductase, EC 2.3.1.86
   NADP + (R)-3-Hydroxyoctanoyl-[acyl-carrier protein] <-> H+ + NADPH + 3-oxooctanoyl-acp  (cytosol)
   Genes: NZ_CP016211_1_13304001_13305551 or NZ_CP016211_1_13551650_13550145 or NZ_CP016211_1_3178756_3177104 or NZ_CP016211_1_3427563_3426823 or NZ_CP016211_1_5282130_5280631 or NZ_CP016211_1_8035431_8036960 or NZ_CP016211_1_8438867_8440465 or NZ_CP016211_1_9373393_9375018

21. Hexanoyl-[acyl-carrier protein]:oxoacyl- and enoyl-reducing and thioester-hydrolysing), EC 2.3.1.86, 2.3.1.85
   H+ + NADPH + (2E)-Hexenoyl-[acp] -> NADP + Hexanoyl-ACP  (cytosol)
   Genes: NZ_CP016211_1_13304001_13305551 or NZ_CP016211_1_13551650_13550145 or NZ_CP016211_1_3178756_3177104 or NZ_CP016211_1_5282130_5280631 or NZ_CP016211_1_8035431_8036960 or NZ_CP016211_1_8438867_8440465 or NZ_CP016211_1_9373393_9375018

22. (3R)-3-Hydroxypalmitoyl-[acyl-carrier-protein] hydro-lyase, EC 2.3.1.86
   R-3-hydroxypalmitoyl-acyl-carrierprotein- <-> H2O + (2E)-Hexadecenoyl-[acp]  (cytosol)
   Genes: NZ_CP016211_1_13304001_13305551 or NZ_CP016211_1_13551650_13550145 or NZ_CP016211_1_3178756_3177104 or NZ_CP016211_1_5282130_5280631 or NZ_CP016211_1_8035431_8036960 or NZ_CP016211_1_8438867_8440465 or NZ_CP016211_1_9373393_9375018

23. Hexadecanoyl-[acyl-carrier protein]:malonyl-CoA C-acyltransferase(decarboxylating, oxoacyl- and enoyl-reducing), EC 2.3.1.86
   H+ + NADH + (2E)-Hexadecenoyl-[acp] -> NAD + hexadecanoyl-acp  (cytosol)
   Genes: NZ_CP016211_1_13304001_13305551 or NZ_CP016211_1_13551650_13550145 or NZ_CP016211_1_3178756_3177104 or NZ_CP016211_1_5282130_5280631 or NZ_CP016211_1_8035431_8036960 or NZ_CP016211_1_8438867_8440465 or NZ_CP016211_1_9373393_9375018

24. Hexadecanoyl-[acyl-carrier protein:malonyl-CoA C-acyltransferase(decarboxylating, oxoacyl- and enoyl-reducing and thioester-hydrolysing), EC 2.3.1.86, 2.3.1.85
   H+ + NADPH + (2E)-Hexadecenoyl-[acp] -> NADP + hexadecanoyl-acp  (cytosol)
   Genes: NZ_CP016211_1_13304001_13305551 or NZ_CP016211_1_13551650_13550145 or NZ_CP016211_1_3178756_3177104 or NZ_CP016211_1_5282130_5280631 or NZ_CP016211_1_8035431_8036960 or NZ_CP016211_1_8438867_8440465 or NZ_CP016211_1_9373393_9375018

25. trans hexadecenoyl-[acp] reductase, EC 1.3.1.9
   H+ + NADH + (2E)-Hexadecenoyl-[acp] -> NAD + Palmitoyl-ACP  (cytosol)

26. trans hexadecenoyl-[acp] reductase (NADPH, B-specific), EC 1.3.1.10, 1.3.1.104, 1.3.1.39
   H+ + NADPH + (2E)-Hexadecenoyl-[acp] <-> NADP + Palmitoyl-ACP  (cytosol)

27. (3R)-3-Hydroxybutanoyl-[acyl-carrier-protein] hydro-lyase, EC 2.3.1.86
   (R)-3-Hydroxyoctanoyl-[acyl-carrier protein] -> H2O + (2E)-Octenoyl-[acp]  (cytosol)
   Genes: NZ_CP016211_1_13304001_13305551 or NZ_CP016211_1_13551650_13550145 or NZ_CP016211_1_3178756_3177104 or NZ_CP016211_1_5282130_5280631 or NZ_CP016211_1_8035431_8036960 or NZ_CP016211_1_8438867_8440465 or NZ_CP016211_1_9373393_9375018

28. Octanoyl-[acyl-carrier protein]:malonyl-CoA C-acyltransferase(decarboxylating, oxoacyl- and enoyl-reducing), EC 2.3.1.86
   H+ + NADH + (2E)-Octenoyl-[acp] -> NAD + Octanoyl-ACP  (cytosol)
   Genes: NZ_CP016211_1_13304001_13305551 or NZ_CP016211_1_13551650_13550145 or NZ_CP016211_1_3178756_3177104 or NZ_CP016211_1_5282130_5280631 or NZ_CP016211_1_8035431_8036960 or NZ_CP016211_1_8438867_8440465 or NZ_CP016211_1_9373393_9375018

29. Octanoyl-[acyl-carrier protein]:malonyl-[acyl-carrier-protein] C-acyltransferase (decarboxylating), EC 2.3.1.86
   H+ + Octanoyl-ACP + Malonyl-acyl-carrierprotein- -> CO2 + 3-oxodecanoyl-acp + ACP  (cytosol)
   Genes: NZ_CP016211_1_13304001_13305551 or NZ_CP016211_1_13551650_13550145 or NZ_CP016211_1_13983376_13982402 or NZ_CP016211_1_3178756_3177104 or NZ_CP016211_1_3443720_3442746 or NZ_CP016211_1_5282130_5280631 or NZ_CP016211_1_5654920_5653655 or NZ_CP016211_1_5961538_5960567 or NZ_CP016211_1_8035431_8036960 or NZ_CP016211_1_8438867_8440465 or NZ_CP016211_1_9373393_9375018

30. (3R)-3-Hydroxydecanoyl-[acyl-carrier-protein]:NADP+ oxidoreductase, EC 2.3.1.86
   H+ + NADPH + 3-oxodecanoyl-acp -> NADP + (R)-3-Hydroxydecanoyl-[acyl-carrier protein]  (cytosol)
   Genes: NZ_CP016211_1_13304001_13305551 or NZ_CP016211_1_13551650_13550145 or NZ_CP016211_1_3178756_3177104 or NZ_CP016211_1_3427563_3426823 or NZ_CP016211_1_5282130_5280631 or NZ_CP016211_1_8035431_8036960 or NZ_CP016211_1_8438867_8440465 or NZ_CP016211_1_9373393_9375018

31. (3R)-3-Hydroxybutanoyl-[acyl-carrier-protein] hydro-lyase, EC 2.3.1.86
   (R)-3-Hydroxydecanoyl-[acyl-carrier protein] <-> H2O + (2E)-Decenoyl-[acp]  (cytosol)
   Genes: NZ_CP016211_1_13304001_13305551 or NZ_CP016211_1_13551650_13550145 or NZ_CP016211_1_3178756_3177104 or NZ_CP016211_1_5282130_5280631 or NZ_CP016211_1_8035431_8036960 or NZ_CP016211_1_8438867_8440465 or NZ_CP016211_1_9373393_9375018

32. Decanoyl-[acyl-carrier protein]:malonyl-CoA C-acyltransferase(decarboxylating, oxoacyl- and enoyl-reducing), EC 2.3.1.86
   H+ + NADH + (2E)-Decenoyl-[acp] -> NAD + Decanoyl-ACP  (cytosol)
   Genes: NZ_CP016211_1_13304001_13305551 or NZ_CP016211_1_13551650_13550145 or NZ_CP016211_1_3178756_3177104 or NZ_CP016211_1_5282130_5280631 or NZ_CP016211_1_8035431_8036960 or NZ_CP016211_1_8438867_8440465 or NZ_CP016211_1_9373393_9375018

33. Decanoyl-[acyl-carrier protein]:malonyl-[acyl-carrier-protein] C-acyltransferase (decarboxylating), EC 2.3.1.86
   H+ + Decanoyl-ACP + Malonyl-acyl-carrierprotein- -> CO2 + 3-oxododecanoyl-acp + ACP  (cytosol)
   Genes: NZ_CP016211_1_13304001_13305551 or NZ_CP016211_1_13551650_13550145 or NZ_CP016211_1_13983376_13982402 or NZ_CP016211_1_3178756_3177104 or NZ_CP016211_1_3443720_3442746 or NZ_CP016211_1_5282130_5280631 or NZ_CP016211_1_5654920_5653655 or NZ_CP016211_1_5961538_5960567 or NZ_CP016211_1_8035431_8036960 or NZ_CP016211_1_8438867_8440465 or NZ_CP016211_1_9373393_9375018

34. (3R)-3-Hydroxydodecanoyl-[acyl-carrier-protein]:NADP+ oxidoreductase, EC 2.3.1.86
   NADP + D-3-Hydroxydodecanoyl-[acp] <-> H+ + NADPH + 3-oxododecanoyl-acp  (cytosol)
   Genes: NZ_CP016211_1_13304001_13305551 or NZ_CP016211_1_13551650_13550145 or NZ_CP016211_1_3178756_3177104 or NZ_CP016211_1_3427563_3426823 or NZ_CP016211_1_5282130_5280631 or NZ_CP016211_1_8035431_8036960 or NZ_CP016211_1_8438867_8440465 or NZ_CP016211_1_9373393_9375018

35. fatty-acyl-ACP hydrolase, EC 3.1.2.14
   H2O + Decanoyl-ACP -> H+ + ACP + Decanoate  (cytosol)

36. Decanoyl-[acyl-carrier protein]:malonyl-CoA C-acyltransferase(decarboxylating, oxoacyl- and enoyl-reducing and thioester-hydrolysing), EC 2.3.1.86, 2.3.1.85
   H+ + NADPH + (2E)-Decenoyl-[acp] -> NADP + Decanoyl-ACP  (cytosol)
   Genes: NZ_CP016211_1_13304001_13305551 or NZ_CP016211_1_13551650_13550145 or NZ_CP016211_1_3178756_3177104 or NZ_CP016211_1_5282130_5280631 or NZ_CP016211_1_8035431_8036960 or NZ_CP016211_1_8438867_8440465 or NZ_CP016211_1_9373393_9375018

37. fatty-acyl-ACP hydrolase, EC 3.1.2.14
   H2O + Octanoyl-ACP -> H+ + ACP + octanoate  (cytosol)

38. Octanoyl-[acyl-carrier protein]:malonyl-CoA C-acyltransferase(decarboxylating, oxoacyl- and enoyl-reducing and thioester-hydrolysing), EC 2.3.1.86, 2.3.1.85
   H+ + NADPH + (2E)-Octenoyl-[acp] -> NADP + Octanoyl-ACP  (cytosol)
   Genes: NZ_CP016211_1_13304001_13305551 or NZ_CP016211_1_13551650_13550145 or NZ_CP016211_1_3178756_3177104 or NZ_CP016211_1_5282130_5280631 or NZ_CP016211_1_8035431_8036960 or NZ_CP016211_1_8438867_8440465 or NZ_CP016211_1_9373393_9375018

39. (3R)-3-Hydroxypalmitoyl-[acyl-carrier-protein] hydro-lyase, EC 2.3.1.86
   HMA <-> H2O + (2E)-Tetradecenoyl-[acp]  (cytosol)
   Genes: NZ_CP016211_1_13304001_13305551 or NZ_CP016211_1_13551650_13550145 or NZ_CP016211_1_3178756_3177104 or NZ_CP016211_1_5282130_5280631 or NZ_CP016211_1_8035431_8036960 or NZ_CP016211_1_8438867_8440465 or NZ_CP016211_1_9373393_9375018

40. Tetradecanoyl-[acyl-carrier protein]:malonyl-CoA C-acyltransferase(decarboxylating, oxoacyl- and enoyl-reducing), EC 2.3.1.86
   H+ + NADH + (2E)-Tetradecenoyl-[acp] -> NAD + Myristoyl-ACP  (cytosol)
   Genes: NZ_CP016211_1_13304001_13305551 or NZ_CP016211_1_13551650_13550145 or NZ_CP016211_1_3178756_3177104 or NZ_CP016211_1_5282130_5280631 or NZ_CP016211_1_8035431_8036960 or NZ_CP016211_1_8438867_8440465 or NZ_CP016211_1_9373393_9375018

41. Tetradecanoyl-[acyl-carrier protein]:malonyl-[acyl-carrier-protein] C-acyltransferase (decarboxylating), EC 2.3.1.86
   H+ + Myristoyl-ACP + Malonyl-acyl-carrierprotein- -> CO2 + 3-oxohexadecanoyl-acp + ACP  (cytosol)
   Genes: NZ_CP016211_1_13304001_13305551 or NZ_CP016211_1_13551650_13550145 or NZ_CP016211_1_13983376_13982402 or NZ_CP016211_1_3178756_3177104 or NZ_CP016211_1_3443720_3442746 or NZ_CP016211_1_5282130_5280631 or NZ_CP016211_1_5654920_5653655 or NZ_CP016211_1_5961538_5960567 or NZ_CP016211_1_8035431_8036960 or NZ_CP016211_1_8438867_8440465 or NZ_CP016211_1_9373393_9375018

42. (3R)-3-Hydroxypalmitoyl-[acyl-carrier-protein]:NADP+ oxidoreductase, EC 2.3.1.86
   NADP + R-3-hydroxypalmitoyl-acyl-carrierprotein- <-> H+ + NADPH + 3-oxohexadecanoyl-acp  (cytosol)
   Genes: NZ_CP016211_1_13304001_13305551 or NZ_CP016211_1_13551650_13550145 or NZ_CP016211_1_3178756_3177104 or NZ_CP016211_1_3427563_3426823 or NZ_CP016211_1_5282130_5280631 or NZ_CP016211_1_8035431_8036960 or NZ_CP016211_1_8438867_8440465 or NZ_CP016211_1_9373393_9375018

43. fatty-acyl-ACP hydrolase, EC 3.1.2.14
   H2O + Myristoyl-ACP -> H+ + ACP + Myristic acid  (cytosol)

44. Tetradecanoyl-[acyl-carrier protein]:malonyl-CoA C-acyltransferase(decarboxylating, oxoacyl- and enoyl-reducing and thioester-hydrolysing), EC 2.3.1.86, 2.3.1.85
   H+ + NADPH + (2E)-Tetradecenoyl-[acp] -> NADP + Myristoyl-ACP  (cytosol)
   Genes: NZ_CP016211_1_13304001_13305551 or NZ_CP016211_1_13551650_13550145 or NZ_CP016211_1_3178756_3177104 or NZ_CP016211_1_5282130_5280631 or NZ_CP016211_1_8035431_8036960 or NZ_CP016211_1_8438867_8440465 or NZ_CP016211_1_9373393_9375018

45. (3R)-3-Hydroxybutanoyl-[acyl-carrier protein]:NADP+ oxidoreductase, EC 2.3.1.86
   NADP + (R)-3-Hydroxybutanoyl-[acyl-carrier protein] <-> H+ + NADPH + Acetoacetyl-ACP  (cytosol)
   Genes: NZ_CP016211_1_13304001_13305551 or NZ_CP016211_1_13551650_13550145 or NZ_CP016211_1_3178756_3177104 or NZ_CP016211_1_3427563_3426823 or NZ_CP016211_1_5282130_5280631 or NZ_CP016211_1_8035431_8036960 or NZ_CP016211_1_8438867_8440465 or NZ_CP016211_1_9373393_9375018

46. Acyl-[acyl-carrier-protein]:malonyl-[acyl-carrier-protein] C-acyltransferase (decarboxylating), EC 2.3.1.86
   H+ + Malonyl-acyl-carrierprotein- + Acetyl-ACP -> CO2 + Acetoacetyl-ACP + ACP  (cytosol)
   Genes: NZ_CP016211_1_13304001_13305551 or NZ_CP016211_1_13551650_13550145 or NZ_CP016211_1_13983376_13982402 or NZ_CP016211_1_3178756_3177104 or NZ_CP016211_1_3443720_3442746 or NZ_CP016211_1_5282130_5280631 or NZ_CP016211_1_5654920_5653655 or NZ_CP016211_1_5961538_5960567 or NZ_CP016211_1_8035431_8036960 or NZ_CP016211_1_8438867_8440465 or NZ_CP016211_1_9373393_9375018

47. Dodecanoyl-[acyl-carrier protein]: malonyl-CoA C-acyltransferase(decarboxylating, oxoacyl- and enoyl-reducing and thioester-hydrolysing), EC 2.3.1.86, 2.3.1.85
   H+ + NADPH + (2E)-Dodecenoyl-[acp] -> NADP + Dodecanoyl-ACP  (cytosol)
   Genes: NZ_CP016211_1_13304001_13305551 or NZ_CP016211_1_13551650_13550145 or NZ_CP016211_1_3178756_3177104 or NZ_CP016211_1_5282130_5280631 or NZ_CP016211_1_8035431_8036960 or NZ_CP016211_1_8438867_8440465 or NZ_CP016211_1_9373393_9375018

48. acyl-[acyl-carrier-protein]:NAD+ oxidoreductase, EC 1.3.1.9
   H+ + NADH + trans-2,3-Dehydroacyl-[acyl-carrier protein] -> NAD + Acyl-[acyl-carrier protein]  (cytosol)

49. Acyl-[acyl-carrier protein]:NADP+ oxidoreductase (A-specific), EC 1.3.1.10, 1.3.1.104, 1.3.1.39
   H+ + NADPH + trans-2,3-Dehydroacyl-[acyl-carrier protein] -> NADP + Acyl-[acyl-carrier protein]  (cytosol)

50. (3R)-3-Hydroxypalmitoyl-[acyl-carrier protein] hydro-lyase, EC 4.2.1.59, 4.2.1.58, 4.2.1.60, 4.2.1.61
   R-3-hydroxypalmitoyl-acyl-carrierprotein- <-> H2O + 2-Hexadecenoyl-[acyl-carrier protein]  (cytosol)

51. rxn07579, EC 1.3.1.9
   H+ + NADH + (2E)-Octadecenoyl-[acp] -> NAD + Stearoyl-[acyl-carrier protein]  (cytosol)

52. RXN-9548, EC 3.1.2.14
   H2O + Stearoyl-[acyl-carrier protein] -> H+ + ACP + ocdca  (cytosol)

53. 3-oxoacyl-[acyl-carrier-protein] reductase (n-C12:1), EC 1.1.1.100
   H+ + NADPH + 3-oxo-cis-dodec-5-enoyl-[acyl-carrier protein] <-> NADP + (R)-3-hydroxy-cis-dodec-5-enoyl-[acyl-carrier protein]  (cytosol)
   Genes: NZ_CP016211_1_3427563_3426823

54. 3-hydroxyacyl-[acyl-carrier-protein] dehydratase (n-C12:1), EC 4.2.1.59, 4.2.1.58, 4.2.1.60, 4.2.1.61
   (R)-3-hydroxy-cis-dodec-5-enoyl-[acyl-carrier protein] -> H2O + trans-3-cis-5-dodecenoyl-[acyl-carrier protein]  (cytosol)

55. enoyl-[acyl-carrier-protein] reductase (NADH) (n-C12:1), EC 1.3.1.9
   H+ + NADH + trans-3-cis-5-dodecenoyl-[acyl-carrier protein] <-> NAD + cis-dodec-5-enoyl-[acyl-carrier protein]  (cytosol)

56. enoyl-[acyl-carrier-protein] reductase (NADPH) (n-C12:1), EC 1.3.1.104, 1.3.1.10
   H+ + NADPH + trans-3-cis-5-dodecenoyl-[acyl-carrier protein] <-> NADP + cis-dodec-5-enoyl-[acyl-carrier protein]  (cytosol)

57. 3-oxoacyl-[acyl-carrier-protein] reductase (n-C14:1), EC 1.1.1.100
   H+ + NADPH + 3-oxo-cis-myristol-7-eoyl-[acyl-carrier protein] <-> NADP + (R)-3-hydroxy-cis-myristol-7-eoyl-[acyl-carrier protein]  (cytosol)
   Genes: NZ_CP016211_1_3427563_3426823

58. 3-hydroxyacyl-[acyl-carrier-protein] dehydratase (n-C14:1), EC 4.2.1.59, 4.2.1.58, 4.2.1.60, 4.2.1.61
   (R)-3-hydroxy-cis-myristol-7-eoyl-[acyl-carrier protein] -> H2O + trans-3-cis-7-myristoleoyl-[acyl-carrier protein]  (cytosol)

59. enoyl-[acyl-carrier-protein] reductase (NADH) (n-C14:1), EC 1.3.1.9
   H+ + NADH + trans-3-cis-7-myristoleoyl-[acyl-carrier protein] <-> NAD + Tetradecenoyl-ACP  (cytosol)

60. enoyl-[acyl-carrier-protein] reductase (NADPH) (n-C14:1), EC 1.3.1.104, 1.3.1.10
   H+ + NADPH + trans-3-cis-7-myristoleoyl-[acyl-carrier protein] <-> NADP + Tetradecenoyl-ACP  (cytosol)

61. 3-oxoacyl-[acyl-carrier-protein] reductase (n-C16:1), EC 1.1.1.100
   H+ + NADPH + 3-oxo-cis-palm-9-eoyl-[acyl-carrier protein] <-> NADP + (R)-3-hydroxy-cis-palm-9-eoyl-[acyl-carrier protein]  (cytosol)
   Genes: NZ_CP016211_1_3427563_3426823

62. 3-hydroxyacyl-[acyl-carrier-protein] dehydratase (n-C16:1), EC 4.2.1.59, 4.2.1.58, 4.2.1.60, 4.2.1.61
   (R)-3-hydroxy-cis-palm-9-eoyl-[acyl-carrier protein] -> H2O + trans-3-cis-9-palmitoleoyl-[acyl-carrier protein]  (cytosol)

63. enoyl-[acyl-carrier-protein] reductase (NADH) (n-C16:1), EC 1.3.1.9
   H+ + NADH + trans-3-cis-9-palmitoleoyl-[acyl-carrier protein] <-> NAD + Hexadecenoyl-ACP  (cytosol)

64. enoyl-[acyl-carrier-protein] reductase (NADPH) (n-C16:1), EC 1.3.1.104, 1.3.1.10
   H+ + NADPH + trans-3-cis-9-palmitoleoyl-[acyl-carrier protein] <-> NADP + Hexadecenoyl-ACP  (cytosol)

65. 3-oxoacyl-[acyl-carrier-protein] reductase (n-C18:0), EC 1.1.1.100
   H+ + NADPH + 3-Oxooctadecanoyl-[acyl-carrier protein] <-> NADP + R-3-Hydroxyoctadecanoyl-acyl-carrierprotein-  (cytosol)
   Genes: NZ_CP016211_1_3427563_3426823

66. 3-hydroxyacyl-[acyl-carrier-protein] dehydratase (n-C18:0), EC 4.2.1.59, 4.2.1.58, 4.2.1.60, 4.2.1.61
   R-3-Hydroxyoctadecanoyl-acyl-carrierprotein- -> H2O + trans-octadec-2-enoyl-[acyl-carrier protein]  (cytosol)

67. 3-oxoacyl-[acyl-carrier-protein] reductase (n-C18:1), EC 1.1.1.100
   H+ + NADPH + 3-oxo-cis-vacc-11-enoyl-[acyl-carrier protein] <-> NADP + (R)-3-hydroxy-cis-vacc-11-enoyl-[acyl-carrier protein]  (cytosol)
   Genes: NZ_CP016211_1_3427563_3426823

68. 3-hydroxyacyl-[acyl-carrier-protein] dehydratase (n-C18:1), EC 4.2.1.59, 4.2.1.58, 4.2.1.60, 4.2.1.61
   (R)-3-hydroxy-cis-vacc-11-enoyl-[acyl-carrier protein] -> H2O + trans-3-cis-11-vacceoyl-[acyl-carrier protein]  (cytosol)

69. enoyl-[acyl-carrier-protein] reductase (NADH) (n-C18:1), EC 1.3.1.9
   H+ + NADH + trans-3-cis-11-vacceoyl-[acyl-carrier protein] <-> NAD + Octadecenoyl-ACP  (cytosol)

70. enoyl-[acyl-carrier-protein] reductase (NADPH) (n-C18:1), EC 1.3.1.104, 1.3.1.10
   H+ + NADPH + trans-3-cis-11-vacceoyl-[acyl-carrier protein] <-> NADP + Octadecenoyl-ACP  (cytosol)

71. fatty-acyl-ACP hydrolase, EC 3.1.2.14
   H2O + Octadecanoyl-ACP -> H+ + ACP + ocdca  (cytosol)